Organism: Spirodela polyrhiza
Source: MapMan bin assignment (PLAZA 5.0)

Genes assigned to this bin (1):
- Spipo8G0009000

MapMan bin: Photosynthesis > photophosphorylation > ATP synthase complex > peripheral CF1 subcomplex > subunit gamma
Identifier: 1.1.9.2.3
Parent bin: Photosynthesis > photophosphorylation > ATP synthase complex > peripheral CF1 subcomplex
